phaeogem Pelvetia canaliculata: UMP biosynthesis I
Organism: Pelvetia canaliculata
6 reactions and 18 genes.

reaction | equation | compartment | EC | gene rule | PMID
CARBPSYN-RXN: Carbon-dioxide:L-glutamine amido-ligase (ADP-forming, | 2 ATP + L-glutamine + hydrogencarbonate + H2O → L-glutamate + carbamoyl phosphate + 2 ADP + phosphate + 2 H+ | cytosol | - | (P_canaliculata_contig7751_21420_1) or (P_canaliculata_contig111638_1515_1 and P_canaliculata_contig123_3027_1) or (P_canaliculata_contig1948_9767_1 and P_canaliculata_contig4_15764_1) or (P_canaliculata_contig1520_6559_1) or (P_canaliculata_contig111638_1515_1) or (P_canaliculata_contig119555_2518_1) or (P_canaliculata_contig123_3027_1) or (P_canaliculata_contig13_3892_1) or (P_canaliculata_contig151201_6456_1 and P_canaliculata_contig170801_8622_1) or (P_canaliculata_contig9392_23405_1) or (P_canaliculata_contig1520_6559_1 and P_canaliculata_contig13_3892_1) or (P_canaliculata_contig7751_21420_1 and P_canaliculata_contig9392_23405_1) | -
ASPCARBTRANS-RXN: Carbamoyl-phosphate:L-aspartate carbamoyltransferase | L-aspartate + carbamoyl phosphate ⇌ H+ + N-carbamoyl-L-aspartate + phosphate | cytosol | - | (P_canaliculata_contig1948_9767_1 and P_canaliculata_contig4_15764_1) or (P_canaliculata_contig111638_1515_1 and P_canaliculata_contig123_3027_1) or (P_canaliculata_contig151201_6456_1 and P_canaliculata_contig170801_8622_1) or (P_canaliculata_contig119555_2518_1) | -
DIHYDROOROT-RXN: dihydroorotase | (S)-dihydroorotate + H2O ⇌ H+ + N-carbamoyl-L-aspartate | cytosol | - | (P_canaliculata_contig151201_6456_1 and P_canaliculata_contig170801_8622_1) or (P_canaliculata_contig1948_9767_1 and P_canaliculata_contig4_15764_1) or (P_canaliculata_contig111638_1515_1 and P_canaliculata_contig123_3027_1) or (P_canaliculata_contig119555_2518_1) or (P_canaliculata_contig138764_4970_1) or (P_canaliculata_contig147832_6043_1) | -
DIHYDROOROTATE-DEHYDROGENASE-RXN: dihydoorotic acid dehydrogenase (quinone8) | an electron-transfer quinone + (S)-dihydroorotate → an electron-transfer quinol + orotate | cytosol | - | (P_canaliculata_contig5085_17838_1) or (P_canaliculata_contig5085_17838_1 and P_canaliculata_contig45_16820_1) or (P_canaliculata_contig53_18179_1) | -
OROPRIBTRANS-RXN: Orotidine-5'-phosphate:pyrophosphate phosphoribosyltransferase | orotidine 5'-phosphate + diphosphate ⇌ 5-phospho-α-D-ribose 1-diphosphate + orotate | cytosol | - | (P_canaliculata_contig6_19250_1) or (P_canaliculata_contig585_18973_1) | -
OROTPDECARB-RXN: Orotidine-5'-phosphate carboxy-lyase | H+ + orotidine 5'-phosphate → CO2 + UMP | cytosol | - | (P_canaliculata_contig6_19250_1) or (P_canaliculata_contig585_18973_1) | -